Organism: Homo sapiens
Evidence: text mining, prediction, high-throughput screens or automatic expansion of pathway diagrams; not curated as such by hand

Text-mined or predicted regulation:
- Transcription factors without a cited paper, each regulates transcription of [this gene product]: BCL11A, CXXC4, E2F1, E2F4, E2F6, ETV1, GTF2B, KLF5, KMT2A, MNT, MYCN, NRF1, POU2F2, RARA, RUNX3, SOX9, ZNF207 [ReMap, DoRothEA confidence D]; CEBPA, CTCF, FOXA1, FOXP1, GATA2, GATA3, HNF4A, MITF, STAT1, TFAP2C [PAZAR, DoRothEA confidence D]; EGR1 [PAZAR, ReMap, DoRothEA confidence B]; ETS1 [ARACNe-GTEx, PAZAR, DoRothEA confidence D]

Target: DGKH
Identifier: Q86XP1
Protein name: Diacylglycerol kinase eta